One subsystem of Gut microbiome atlas model msp_1072, a genome-scale metabolic model of unclassified Christensenellaceae-Catabacteriaceae (metagenomic species pangenome msp_1072): 13 reactions.
The model file names no subsystems; reactions are grouped by the subsystem or pathway that their identifiers have in BiGG, VMH, KEGG or MetaCyc, so a group may be only a fragment of its pathway.

1. ATP:N-acetyl-D-glucosamine 6-phosphotransferase, EC 2.7.1.59
   ATP + N-Acetyl-D-glucosamine => ADP + N-Acetyl-D-glucosamine 6-phosphate  (cytosol)

2. N-Acetylneuraminate pyruvate-lyase, EC 4.1.3.3
   Neu5Ac <=> Pyruvate + N-Acetyl-D-mannosamine  (cytosol)

3. ATP:D-glucosamine phosphotransferase, EC 2.7.1.1, 2.7.1.8
   ATP + GLUM => ADP + D-Glucosamine phosphate  (cytosol)

4. D-Glucosamine-6-phosphate ketol-isomerase(deaminating), EC 3.5.99.6
   H2O + D-Glucosamine phosphate <=> NH3 + D-fructose-6-phosphate  (cytosol)

5. D-Glucosamine 1-phosphate 1,6-phosphomutase, EC 5.4.2.10, 5.4.2.2
   D-Glucosamine1-phosphate <=> D-Glucosamine phosphate  (cytosol)

6. Acetyl-CoA:D-glucosamine-1-phosphate N-acetyltransferase, EC 2.3.1.157, 2.3.1.4
   Acetyl-CoA + D-Glucosamine1-phosphate => CoA + H+ + N-Acetyl-D-glucosamine1-phosphate  (cytosol)

7. UTP:N-acetyl-alpha-D-glucosamine-1-phosphate uridylyltransferase, EC 2.7.7.23
   UTP + N-Acetyl-D-glucosamine1-phosphate <=> PPi + UDP-N-acetylglucosamine  (cytosol)

8. Phosphoenolpyruvate:UDP-N-acetyl-D-glucosamine, EC 2.5.1.7
   UDP-N-acetylglucosamine + Phosphoenolpyruvate <=> Phosphate + H+ + UDP-N-acetylglucosamine enolpyruvate  (cytosol)

9. UDP-N-acetylmuramate:NADP+ oxidoreductase, EC 1.1.1.158
   NADH + H+ + UDP-N-acetylglucosamine enolpyruvate => NAD + UDP-MurNAc  (cytosol)

10. UDP-N-acetylmuramate:NADP+ oxidoreductase, EC 1.1.1.158
   NADPH + H+ + UDP-N-acetylglucosamine enolpyruvate => NADP + UDP-MurNAc  (cytosol)

11. rxn04703, EC 1.1.1.-
   H2O + 2 NAD + UDP-N-acetyl-D-galactosamine => 2 NADH + 3 H+ + UDP-N-acetyl-D-galactosaminuronic acid  (cytosol)

12. rxn07474, EC 2.6.1.-
   2-Oxoglutarate + UDP-L-Ara4N => L-Glutamate + UDP-L-Ara4O  (cytosol)

13. N-acetylmuramate 6-phosphate hydrolase, EC 4.2.1.126
   H2O + MurNAc 6-phosphate => D-Lactate + N-Acetyl-D-glucosamine 6-phosphate  (cytosol)

Subsystem: Amino sugar and nucleotide sugar metabolism